# Oxidative phosphorylation - Hymenobacter busanensis
KEGG pathway hbn00190
Organism: Hymenobacter busanensis (Prokaryotes > Bacteria > Bacteroidota > Hymenobacter)
Projected from a reference pathway through KEGG orthologs, so not all of it need apply to this organism.
Only part of this genome's gene assignments is listed here.
Class: Metabolism > Energy metabolism

## Reactions
- Succinate + Quinone => Fumarate + Hydroquinone. Quinone + Succinate <=> Hydroquinone + Fumarate (R02164, EC 1.3.5.1). Catalysed by succinate dehydrogenase flavoprotein subunit: sdhA (GUY19_07385); succinate dehydrogenase iron-sulfur subunit: GUY19_07390.
- Ubiquinone + NADH + H+ => Ubiquinol + NAD+. Ubiquinone + NADH + H+ + 4 H+ <=> Ubiquinol + NAD+ + 4 H+ (R11945, EC 7.1.1.2). Catalysed by NADH-quinone oxidoreductase subunit A: ndhC (GUY19_10320); NADH-quinone oxidoreductase subunit B: GUY19_10325; NADH-quinone oxidoreductase subunit E: nuoE (GUY19_10340); NADH-quinone oxidoreductase subunit F: nuoF (GUY19_10345); NADH-quinone oxidoreductase subunit H: nuoH (GUY19_10355); NADH-quinone oxidoreductase subunit K: nuoK (GUY19_10390); NADH-quinone oxidoreductase subunit L: nuoL (GUY19_10395); NADH-quinone oxidoreductase subunit N: nuoN (GUY19_10410).

## Other genes on the map
- GUY19_01150: c-type cytochrome [K00406]
- ppk1 (GUY19_05005): polyphosphate kinase [K00937; EC 2.7.4.1]
- ppk1 (GUY19_11550): polyphosphate kinase [K00937; EC 2.7.4.1]
- atpB (GUY19_15545): F-type H+-transporting ATPase subunit a [K02108]
- atpE (GUY19_15550): F-type H+-transporting ATPase subunit c [K02110]
- atpD (GUY19_09315): F-type H+/Na+-transporting ATPase subunit beta [K02112; EC 7.1.2.2, 7.2.2.1]
- atpH (GUY19_15560): F-type H+-transporting ATPase subunit delta [K02113]
- atpC (GUY19_09310): F-type H+-transporting ATPase subunit epsilon [K02114]
- atpG (GUY19_15570): F-type H+-transporting ATPase subunit gamma [K02115]
- cyoE (GUY19_19290): heme o synthase [K02257; EC 2.5.1.141]
- ccoN (GUY19_01140): cytochrome c oxidase cbb3-type subunit I/II [K15862; EC 7.1.1.9]

## Modules complete in this genome
- NADH:quinone oxidoreductase, prokaryotes (M00144)
- F-type ATPase, prokaryotes and chloroplasts (M00157)
